Multi-process regulation > circadian clock system > light-dependent circadian clock regulator (XCT)
Aquilegia oxysepala, MapMan bin assignment (PLAZA 5.0)

Identifier: 27.1.9
Parent bin: Multi-process regulation > circadian clock system

Genes assigned to this bin (1):
- Aqoxy5G01796
